Organism: Mus musculus (translated from human by orthology)
Modification: phosphorylation
Evidence: text mining, prediction, high-throughput screens or automatic expansion of pathway diagrams; not curated as such by hand; the effect may be indirect

Proteins and sites reported downstream:
1. Ilk: Ser246 [Sparser; PMID 25738875]

Upstream protein: Parva